AT1G71450 targets
Arabidopsis thaliana, PlantRegMap

Family: ERF
Product: Integrase-type DNA-binding superfamily protein
Method: promoter scan with the factor's binding motif, no further support

Genes with the motif in their promoter (1705):
A/N-InvD, AAC2, AACT1, AAE5, ABCA2, ABCB13, ABCB7, ABCC9, ABCE1, ABCG32, ACA2, ACP5, ACX2, ADR1, ADR1-L1, ADS2, AE7, AFP2, AGD1, AGL26, AGP10, AGP17, AGP5, AIRP1, ALG12,
ALPHA-VPE, AMT1;2, AMT1;4, APG3, APK2B, APPR6, APRR4, ARF17, ARFA1F, ARFC1, ARI10, ARI12, ARK2, ARR7, ASG4, ASHH1, AT1G01250, AT1G01355, AT1G01448, AT1G02020, AT1G02060, AT1G02070, AT1G02180, AT1G02190, AT1G02330,
AT1G04300, AT1G04420, AT1G04470, AT1G05250, AT1G05562, AT1G05660, AT1G06002, AT1G06380, AT1G06540, AT1G07820, AT1G07830, AT1G07990, AT1G08750, AT1G09157, AT1G09460, AT1G09483, AT1G09520, AT1G09600, AT1G09995, AT1G10652, AT1G11220, AT1G11230, AT1G11540, AT1G11592, AT1G11608,
AT1G11710, AT1G12180, AT1G12211, AT1G12470, AT1G12530, AT1G12660, AT1G12845, AT1G13030, AT1G13650, AT1G14780, AT1G15165, AT1G15175, AT1G15180, AT1G15410, AT1G16100, AT1G16220, AT1G16350, AT1G17090, AT1G17340, AT1G17520, AT1G17850, AT1G18460, AT1G18830, AT1G19025, AT1G19290,
AT1G19330, AT1G19430, AT1G19460, AT1G19485, AT1G19500, AT1G19620, AT1G19680, AT1G19960, AT1G20225, AT1G20230, AT1G20300, AT1G20410, AT1G20420, AT1G20490, AT1G20750, AT1G20760, AT1G21540, AT1G21680, AT1G21738, AT1G21740, AT1G21950, AT1G22080, AT1G22651, AT1G22882, AT1G23100,
AT1G23280, AT1G23300, AT1G23440, AT1G23465, AT1G23910, AT1G23935, AT1G23950, AT1G23970, AT1G24080, AT1G24090, AT1G24140, AT1G24290, AT1G24360, AT1G24388, AT1G24735, AT1G24800, AT1G24881, AT1G24996, AT1G25025, AT1G25055, AT1G25097, AT1G25112, AT1G25150, AT1G25211, AT1G25300,
AT1G26921, AT1G27008, AT1G27090, AT1G27200, AT1G27385, AT1G27420, AT1G27430, AT1G27470, AT1G27480, AT1G27860, AT1G27870, AT1G27880, AT1G28500, AT1G28530, AT1G28685, AT1G28690, AT1G29180, AT1G29630, AT1G30680, AT1G31258, AT1G31730, AT1G31790, AT1G32030, AT1G32225, AT1G32290,
AT1G33080, AT1G33120, AT1G33840, AT1G34010, AT1G34110, AT1G34220, AT1G35170, AT1G35617, AT1G35660, AT1G35880, AT1G36050, AT1G36078, AT1G36095, AT1G36150, AT1G36230, AT1G36240, AT1G36730, AT1G36732, AT1G36925, AT1G37000, AT1G38950, AT1G43310, AT1G43580, AT1G44542, AT1G44990,
AT1G45015, AT1G45160, AT1G45165, AT1G47340, AT1G47497, AT1G47570, AT1G47790, AT1G47800, AT1G47915, AT1G47940, AT1G48010, AT1G48190, AT1G48200, AT1G48210, AT1G48230, AT1G48280, AT1G48315, AT1G48390, AT1G48580, AT1G48912, AT1G48980, AT1G49245, AT1G49380, AT1G49610, AT1G50350,
AT1G50380, AT1G50890, AT1G51210, AT1G51310, AT1G51370, AT1G51380, AT1G51520, AT1G51650, AT1G52110, AT1G53080, AT1G53282, AT1G53285, AT1G53635, AT1G53770, AT1G53780, AT1G53785, AT1G54300, AT1G54770, AT1G54930, AT1G55000, AT1G55030, AT1G55090, AT1G55365, AT1G55380, AT1G55390,
AT1G55535, AT1G55625, AT1G55630, AT1G55770, AT1G55880, AT1G55890, AT1G56130, AT1G57630, AT1G57690, AT1G58150, AT1G58220, AT1G59885, AT1G60095, AT1G60720, AT1G61020, AT1G61690, AT1G61700, AT1G61920, AT1G62130, AT1G62225, AT1G63280, AT1G63390, AT1G63400, AT1G63530, AT1G64235,
AT1G64563, AT1G64680, AT1G65030, AT1G65070, AT1G65080, AT1G65950, AT1G66045, AT1G66190, AT1G66440, AT1G66450, AT1G66510, AT1G66790, AT1G66850, AT1G67020, AT1G67300, AT1G68238, AT1G68280, AT1G68340, AT1G68980, AT1G69020, AT1G69360, AT1G69430, AT1G70250, AT1G70450, AT1G71460,
AT1G71470, AT1G71490, AT1G72130, AT1G72190, AT1G72870, AT1G73325, AT1G73350, AT1G73380, AT1G73550, AT1G73560, AT1G73602, AT1G73710, AT1G73875, AT1G74290, AT1G74390, AT1G74400, AT1G74780, AT1G74800, AT1G74840, AT1G75340, AT1G75370, AT1G75530, AT1G75920, AT1G76170, AT1G76728,
AT1G76965, AT1G77122, AT1G77200, AT1G77340, AT1G77350, AT1G77370, AT1G77420, AT1G77540, AT1G77750, AT1G77780, AT1G78265, AT1G78400, AT1G78730, AT1G78840, AT1G79075, AT1G79210, AT1G79220, AT1G79915, AT1G80130, AT1G80150, AT1G80470, AT1G80500, AT2G01090, AT2G01422, AT2G01554,
AT2G01680, AT2G02061, AT2G02440, AT2G02750, AT2G02835, AT2G02840, AT2G03010, AT2G03240, AT2G03690, AT2G04230, AT2G04235, AT2G04340, AT2G04378, AT2G04380, AT2G04390, AT2G05220, AT2G05752, AT2G05915, AT2G06000, AT2G06166, AT2G06555, AT2G06904, AT2G07213, AT2G07363, AT2G07521,
AT2G09840, AT2G10440, AT2G10602, AT2G10921, AT2G12190, AT2G12400, AT2G13440, AT2G13463, AT2G13510, AT2G13547, AT2G13550, AT2G13840, AT2G14700, AT2G14830, AT2G15042, AT2G15320, AT2G15560, AT2G15670, AT2G15710, AT2G15830, AT2G16020, AT2G16340, AT2G16460, AT2G16490, AT2G18190,
AT2G18210, AT2G18740, AT2G18770, AT2G19060, AT2G19260, AT2G19680, AT2G19920, AT2G19940, AT2G20470, AT2G20597, AT2G20605, AT2G20619, AT2G20784, AT2G20830, AT2G20835, AT2G20870, AT2G21090, AT2G21700, AT2G22030, AT2G22110, AT2G22340, AT2G22821, AT2G22940, AT2G23348, AT2G23840,
AT2G24395, AT2G24440, AT2G24580, AT2G24735, AT2G24780, AT2G24990, AT2G25312, AT2G25330, AT2G25430, AT2G25500, AT2G25520, AT2G25697, AT2G26030, AT2G26135, AT2G26210, AT2G26240, AT2G26380, AT2G26470, AT2G26620, AT2G26810, AT2G26920, AT2G27260, AT2G27720, AT2G28050, AT2G28790,
AT2G29590, AT2G29679, AT2G29830, AT2G29840, AT2G29860, AT2G30020, AT2G30032, AT2G30100, AT2G30150, AT2G30630, AT2G30820, AT2G31271, AT2G31740, AT2G31940, AT2G31981, AT2G32000, AT2G32179, AT2G32315, AT2G32320, AT2G32340, AT2G33175, AT2G33180, AT2G33420, AT2G33430, AT2G33840,
AT2G34185, AT2G35140, AT2G35637, AT2G35730, AT2G35733, AT2G35738, AT2G35970, AT2G36030, AT2G36090, AT2G36885, AT2G36895, AT2G36930, AT2G37110, AT2G37478, AT2G37480, AT2G37680, AT2G37690, AT2G38365, AT2G39270, AT2G39280, AT2G39415, AT2G39975, AT2G40020, AT2G40095, AT2G40450,
AT2G40520, AT2G40620, AT2G40710, AT2G40770, AT2G40780, AT2G41020, AT2G41178, AT2G41190, AT2G41650, AT2G41945, AT2G41950, AT2G41980, AT2G42230, AT2G42240, AT2G42450, AT2G42480, AT2G42485, AT2G42650, AT2G42920, AT2G43030, AT2G43300, AT2G43690, AT2G44090, AT2G44410, AT2G44420,
AT2G44578, AT2G44630, AT2G44700, AT2G44770, AT2G44820, AT2G44940, AT2G45245, AT2G45250, AT2G45290, AT2G45630, AT2G45930, AT2G45940, AT2G45990, AT2G46290, AT2G46300, AT2G46420, AT2G47310, AT2G47340, AT2G47380, AT2G48121, AT3G01130, AT3G01142, AT3G01513, AT3G01630, AT3G02590,
AT3G02610, AT3G02620, AT3G02710, AT3G03980, AT3G04440, AT3G04650, AT3G04850, AT3G05110, AT3G05450, AT3G05570, AT3G05858, AT3G06150, AT3G06310, AT3G06440, AT3G06480, AT3G06530, AT3G06570, AT3G07260, AT3G07760, AT3G08505, AT3G08820, AT3G09480, AT3G09550, AT3G09590, AT3G09750,
AT3G10113, AT3G10986, AT3G11250, AT3G11560, AT3G12510, AT3G12650, AT3G12835, AT3G13030, AT3G13190, AT3G13275, AT3G13277, AT3G13280, AT3G13440, AT3G13500, AT3G13580, AT3G13600, AT3G13662, AT3G13670, AT3G13800, AT3G13830, AT3G13898, AT3G14380, AT3G14670, AT3G14740, AT3G15111,
AT3G15351, AT3G15356, AT3G15780, AT3G15940, AT3G16580, AT3G17140, AT3G17430, AT3G17460, AT3G17640, AT3G17710, AT3G17845, AT3G18150, AT3G18230, AT3G18260, AT3G18300, AT3G18350, AT3G18530, AT3G18570, AT3G18880, AT3G19002, AT3G19663, AT3G19740, AT3G20555, AT3G20980, AT3G21000,
AT3G21295, AT3G21330, AT3G21360, AT3G21610, AT3G21660, AT3G21945, AT3G21980, AT3G22000, AT3G22345, AT3G23420, AT3G23550, AT3G23750, AT3G23760, AT3G23770, AT3G23940, AT3G24070, AT3G24150, AT3G24216, AT3G24490, AT3G24506, AT3G24850, AT3G25400, AT3G25430, AT3G25460, AT3G25470,
AT3G25580, AT3G25660, AT3G25805, AT3G26147, AT3G26480, AT3G26490, AT3G26747, AT3G26920, AT3G27110, AT3G27600, AT3G27770, AT3G27906, AT3G27990, AT3G28120, AT3G28320, AT3G28410, AT3G28430, AT3G29644, AT3G30160, AT3G30200, AT3G30220, AT3G30222, AT3G30320, AT3G30370, AT3G30456,
AT3G31430, AT3G31910, AT3G32200, AT3G32896, AT3G32905, AT3G32920, AT3G32930, AT3G33393, AT3G42130, AT3G42148, AT3G42150, AT3G42310, AT3G42630, AT3G43220, AT3G43402, AT3G43432, AT3G43583, AT3G43740, AT3G44140, AT3G44150, AT3G44430, AT3G44784, AT3G44840, AT3G44950, AT3G45020,
AT3G45190, AT3G45530, AT3G45580, AT3G46050, AT3G46070, AT3G46080, AT3G46360, AT3G46668, AT3G46770, AT3G47380, AT3G47630, AT3G48209, AT3G48800, AT3G48940, AT3G49130, AT3G49200, AT3G49350, AT3G49645, AT3G50140, AT3G50250, AT3G50350, AT3G50430, AT3G50650, AT3G50674, AT3G50835,
AT3G50880, AT3G51265, AT3G51270, AT3G51470, AT3G51560, AT3G51570, AT3G51750, AT3G52285, AT3G53070, AT3G53580, AT3G54080, AT3G54085, AT3G54363, AT3G54366, AT3G55310, AT3G55590, AT3G55780, AT3G56300, AT3G57072, AT3G57450, AT3G57590, AT3G58140, AT3G58330, AT3G58600, AT3G58610,
AT3G58660, AT3G58877, AT3G60270, AT3G60300, AT3G60380, AT3G60490, AT3G60590, AT3G60647, AT3G60790, AT3G61100, AT3G61105, AT3G61260, AT3G61540, AT3G62710, AT3G62900, AT3G63270, AT3G63320, AT3G63510, AT4G00005, AT4G00030, AT4G00300, AT4G01023, AT4G01240, AT4G01328, AT4G01330,
AT4G01535, AT4G01590, AT4G01593, AT4G01895, AT4G01985, AT4G02210, AT4G02220, AT4G02250, AT4G02310, AT4G02725, AT4G02750, AT4G02940, AT4G03405, AT4G03460, AT4G03480, AT4G03565, AT4G03728, AT4G03740, AT4G03935, AT4G04078, AT4G04402, AT4G04925, AT4G05460, AT4G05490, AT4G05497,
AT4G06583, AT4G07786, AT4G08406, AT4G08593, AT4G08850, AT4G08867, AT4G08868, AT4G08960, AT4G09210, AT4G09260, AT4G09580, AT4G10596, AT4G10630, AT4G10845, AT4G11230, AT4G11340, AT4G11800, AT4G11930, AT4G12005, AT4G12170, AT4G12280, AT4G12510, AT4G12950, AT4G13110, AT4G13130,
AT4G13360, AT4G14170, AT4G14270, AT4G14520, AT4G14548, AT4G14820, AT4G14840, AT4G15755, AT4G15970, AT4G16090, AT4G16490, AT4G16810, AT4G17483, AT4G17850, AT4G17910, AT4G18230, AT4G18440, AT4G18520, AT4G18530, AT4G18860, AT4G19130, AT4G19220, AT4G19270, AT4G19360, AT4G19820,
AT4G19865, AT4G19870, AT4G19970, AT4G19980, AT4G19985, AT4G20030, AT4G20080, AT4G20530, AT4G20540, AT4G20550, AT4G20560, AT4G20570, AT4G20580, AT4G20590, AT4G20600, AT4G20610, AT4G20620, AT4G20630, AT4G20640, AT4G20650, AT4G20670, AT4G20680, AT4G20760, AT4G20770, AT4G20810,
AT4G21300, AT4G21660, AT4G21820, AT4G21930, AT4G22120, AT4G22630, AT4G22650, AT4G22760, AT4G23000, AT4G23330, AT4G23500, AT4G24025, AT4G24030, AT4G24330, AT4G24644, AT4G25225, AT4G25300, AT4G26120, AT4G26385, AT4G26390, AT4G26680, AT4G27050, AT4G27660, AT4G28005, AT4G28310,
AT4G28405, AT4G29390, AT4G29400, AT4G29700, AT4G29980, AT4G30150, AT4G30310, AT4G31170, AT4G31180, AT4G31250, AT4G31290, AT4G31360, AT4G31441, AT4G31680, AT4G31690, AT4G32240, AT4G32265, AT4G33100, AT4G33170, AT4G33400, AT4G34450, AT4G35295, AT4G35380, AT4G35510, AT4G37380,
AT4G37409, AT4G37420, AT4G37608, AT4G38225, AT4G38280, AT4G38670, AT4G38780, AT4G38781, AT4G38790, AT4G39060, AT4G39550, AT4G39560, AT4G39590, AT4G39600, AT4G39753, AT4G40065, AT5G01280, AT5G01595, AT5G01910, AT5G02220, AT5G02430, AT5G02480, AT5G02700, AT5G02740, AT5G02950,
AT5G02990, AT5G03020, AT5G03100, AT5G03350, AT5G03400, AT5G03490, AT5G03810, AT5G03890, AT5G03905, AT5G03944, AT5G03990, AT5G04047, AT5G04050, AT5G04350, AT5G05090, AT5G05120, AT5G05420, AT5G05657, AT5G05710, AT5G06010, AT5G06165, AT5G06330, AT5G06350, AT5G06490, AT5G06520,
AT5G06590, AT5G06890, AT5G08450, AT5G09210, AT5G09445, AT5G09540, AT5G09655, AT5G09700, AT5G10235, AT5G10400, AT5G10630, AT5G10920, AT5G12236, AT5G12320, AT5G12470, AT5G14011, AT5G14030, AT5G14280, AT5G14990, AT5G15040, AT5G15280, AT5G15910, AT5G16250, AT5G16340, AT5G16375,
AT5G16470, AT5G16740, AT5G17000, AT5G17080, AT5G17270, AT5G17523, AT5G17530, AT5G17540, AT5G17660, AT5G17847, AT5G17900, AT5G18015, AT5G18040, AT5G18210, AT5G18220, AT5G18260, AT5G18320, AT5G18330, AT5G18700, AT5G18710, AT5G18740, AT5G18790, AT5G18800, AT5G18920, AT5G19050,
AT5G19340, AT5G20370, AT5G20740, AT5G20840, AT5G20970, AT5G21050, AT5G22070, AT5G22160, AT5G22170, AT5G22180, AT5G22490, AT5G22730, AT5G22810, AT5G22870, AT5G23700, AT5G24355, AT5G24990, AT5G25010, AT5G25020, AT5G25080, AT5G25100, AT5G25400, AT5G25550, AT5G25750, AT5G25990,
AT5G26050, AT5G26110, AT5G26731, AT5G26749, AT5G26840, AT5G27010, AT5G27020, AT5G27330, AT5G27340, AT5G27460, AT5G27470, AT5G27650, AT5G27730, AT5G28010, AT5G28262, AT5G28310, AT5G28320, AT5G28340, AT5G28500, AT5G28919, AT5G29050, AT5G32613, AT5G35160, AT5G35290, AT5G35300,
AT5G35631, AT5G35640, AT5G35698, AT5G35760, AT5G35890, AT5G35950, AT5G36690, AT5G36780, AT5G37430, AT5G37690, AT5G38500, AT5G38520, AT5G38640, AT5G38890, AT5G38990, AT5G39020, AT5G39520, AT5G39640, AT5G40275, AT5G40400, AT5G40460, AT5G40510, AT5G40520, AT5G40530, AT5G40570,
AT5G40590, AT5G40620, AT5G40660, AT5G40670, AT5G41071, AT5G41100, AT5G41170, AT5G41540, AT5G41590, AT5G41612, AT5G41670, AT5G41800, AT5G41850, AT5G41860, AT5G41940, AT5G42405, AT5G42440, AT5G42470, AT5G42635, AT5G42655, AT5G42850, AT5G43200, AT5G43410, AT5G43680, AT5G43720,
AT5G44090, AT5G44345, AT5G44574, AT5G44900, AT5G45060, AT5G45200, AT5G45490, AT5G45590, AT5G47030, AT5G47435, AT5G47490, AT5G47930, AT5G48140, AT5G48560, AT5G48710, AT5G48730, AT5G48770, AT5G48980, AT5G49040, AT5G49152, AT5G49435, AT5G50560, AT5G51490, AT5G51500, AT5G51620,
AT5G51740, AT5G52070, AT5G52380, AT5G52530, AT5G52880, AT5G53910, AT5G54000, AT5G54240, AT5G54350, AT5G54360, AT5G55125, AT5G55580, AT5G55640, AT5G55800, AT5G56900, AT5G56910, AT5G57300, AT5G57565, AT5G57567, AT5G58000, AT5G58330, AT5G58340, AT5G58412, AT5G58490, AT5G58800,
AT5G59020, AT5G59140, AT5G59240, AT5G59250, AT5G59395, AT5G59732, AT5G59945, AT5G59970, AT5G60000, AT5G60760, AT5G61050, AT5G61180, AT5G61490, AT5G61997, AT5G62240, AT5G62330, AT5G62370, AT5G62950, AT5G62970, AT5G63080, AT5G63370, AT5G63690, AT5G63700, AT5G64170, AT5G64180,
AT5G64430, AT5G65120, AT5G65575, AT5G65609, AT5G65610, AT5G65840, AT5G65850, AT5G66420, AT5G66490, AT5G66540, AT5G66658, AT5G66970, AT5G66980, AT5G67245, ATB2, ATCG00930, ATCG01200, ATE2, ATI1, ATK4, ATMG00300, ATMRK1, AtPOT1b, ATPUP13, ATRPAC42,
AtRZ-1c, ATS, ATUBC2-1, ATZW10, AUG2, AXS2, BAM1, BARD1, BBX13, BGAL16, BGLU25, BGLU29, BGLU3, BGLU43, BON3, BPM4, BRCA2(IV), BTI1, bZIP68, CALS1, CCP3, CDC48C, CDKD1;3, CDS5, CDT1A,
CESA1, CHR1, CHR18, CHX18, CHX9, CID8, CINV1, CIPK26, CIPK7, ckl4, CKS, CLE16, CLE43, CM3, CNBT1, CNGC11, CNGC16, CNGC6, COL3, COP8, COV1, cpHsc70-1, CPK17, CPK34, CPNIFS,
CPSF73-I, cPT4, CRF7, CRK36, CRR2, CS26, CSLD3, CUL3, CW7, CXE13, CYC3B, CYCA1;2, CYCD3;3, CYP71A19, CYP72A13, CYP77A5P, CYP79B3, CYP86A4, CYP89A5, CYP89A6, CYP89A7, CYP97A3, CYP98A8, CYP98A9, CYS2,
CYTC6A, DEG13, DER2.1, DES1, DHDPS1, DML1, DMS11, DOF4.3, DOF4.5, DRIP2, DRM2, DRT100, DSEL, DSPTP1, DUO3, EDA11, eEF-1Bb1, EER5, EIF3E, eIFiso4G2, ELF5A-1, emb1427, emb1513, EMB1674, emb2204,
EMB2217, EMB2421, emb2444, EMB2786, EMB2820, EMB3006, EMB93, EMP1, ERH3, ESP3, ETC2, ETP1, ETR1, EXO70D2, EXO70H4, EXO84B, EXP3, EXPA7, FBA4, FCLY, FD3, FER3, FIB2, FIS1B, FLA13,
FLA14, FLA15, FLA16, FLA21, FLN1, FOP1, FP6, FRA1, FRI, FRS1, ftsh9, G2484-1, G4, GA3, GAF1, GAMMA CAL2, GATL2, GAUT2, GC5, GDAP1, GDC1, GDH2, GDI1, GDPD5, GEM,
GEX2, GH9B1, GIK, GLP5, GLT1, GLYI8, GOA, GolS10, GPT2, GRP23, GS1, GSL05, GSL11, GSTF10, GSTF3, GSTT1, GSTU13, GSTU4, GSTU8, GTR2, GUS2, HA5, HAC4, HD2C, HDA08,
HDA15, HDA7, HDG10, HDG4, HEMC, HGPT, HHP2, HHP4, HKL3, HMGB5, HOG1, HSFA3, HSI2, HSK, HSL1, HTA4, HTB9, IAA2, IDD16, ILR1, IMPA-7, INO80, IPT2, IQD27, IRX14,
IRX9-L, JAZ8, KAK, KAO2, KCO2, KCS4, KDR, LARP1b, LBD11, LCD1, LCV2, LDL2, LHCB2.1, LOL2, LON1, LPA66, LRP1, LRX3, LSF1, LST8-1, MAGO, maMYB, MAP1D, MAPKKK15, MAPKKK17,
MCM9, MDHAR, MED9, MEE12, MEE48, MEE50, MEF14, MEF8, MES17, MGP2, MIR404, MIR406, MIR426, MIR849, MKK7, MNS1, MSH5, MSRB4, MTA, MTHFR1, MTP11, MYB120, NAC014, NAC063, NAC064,
NAC069, NAC075, NAGS2, NBP35, NDC1, NDF5, NET3A, NF-YA9, NF-YB13, NF-YC7, NFU5, NHL8, NIG, NIG1, NMD3, NMNAT, NP2, NP3, NPQ1, NPSN13, NPX1, NRAMP1, NRAMP2, NRPB5, NRT1.6,
NUDT10, OEP7, OFP12, OPT4, ORC1A, OS9, OTLD1, OTP51, PAB1, PAB4, PAB5, PAKRP1, PBC2, pde191, PES2, PGP1, PGSIP1, PGSIP2, PGY2, PHB2, PHT1;2, PHT1;3, PHT3;1, PHT4;6, PIA1,
PK1, PKP-ALPHA, PLA-I{beta]2, PLAT1, PLC1, PLDBETA2, PLL4, PMP, PMSR1, PnsB4, PnsL3, PP2-A15, PP2-A7, PPK1, PPOX, PPR40, PPT1, PQL3, PRA1.G1, PRA1.G2, PRD1, PRMT1A, PRMT4A, PRN, PRSL1,
PRT1, PSBP-2, PTAC15, PTB1, PTP1, PUB18, PUB49, PUM13, PUM14, PUM5, PUM7, PUT1, PYL5, PYL7, PyrD, RAB1C, RABA2c, RABA2D, RABH1c, RABH1e, RAC3, RAD5, RAE1, RALF1, RALFL27,
RALFL32, RBL, RBL6, RBP47B, RCP1, RCY1, REN1, RH1, RH36, RHC2A, RHS13, RIN1, RIN13, RKP, RLK4, RLP16, RLP31, RLP38, RMI1, RPA1A, RPA70C, RPL18AA, RPL23AA, RPL27AB, RPS15,
RPS28, RPSAb, RS27A, RUS4, SAR3, SBP1, SBT3.5, SCD1, scpl23, SEC5A, SEH1H, SELT, SEP3, SERAT1;1, SHM3, SHW1, SIEL, SIGF, SIP1, SIRB, SIZ1, SK16, SKIP3, SMO1-2, SMP1,
SNF7.1, SNX2b, SPH1, SPL10, SPPL1, SPR1, SPX4, SRO3, SS4, SSP, STN8, SUA, SUC6, SUS2, SUT4, SUVH6, SWAP70, SWEET7, SWI3B, SYD, SYP41, TBL1, TBL42, TCL2, TCX2,
TED7, TET12, TGH, THO5, TIF3B1, TIM, TMKL1, TO2, TOC159, TOP3A, TPL, TPPB, TPR2, TRM8, TRXF1, TTA2, TTG1, TTR1, TUA2, TUA5, TUB1, U1A, U6-29, U6acat, UBC2,
UBP13, UBP24, UCC3, UCN, UDG4, UGD1, UGT71B6, UGT76E12, UMAMIT16-psi, UMAMIT34, UMAMIT40, UNE18, UPP, UREF, UTR5, VAMP726, VCR, VIM1, VIM2, VIM4, VRN1, WAKL1, WAKL5, WPP3, WRKY59,
WYR, XRN2, XTH26, YLMG2, YLS8
